A KEGG organism pathway
Organism: Marinomonas rhizomae (Prokaryotes > Bacteria > other Gammaproteobacteria > Marinomonas)
Derived from the reference map by orthology, which does not show that the pathway is active here.
Only part of this genome's gene assignments is listed here.

[Reactions]
L-Methionine => S-Adenosyl-L-methionine. Orthophosphate + Diphosphate + S-Adenosyl-L-methionine <=> ATP + L-Methionine + H2O (R00177, EC 2.5.1.6). Catalysed by S-adenosylmethionine synthetase: metK (KDW99_19640).
cis-beta-D-Glucosyl-2-hydroxycinnamate => cis-2-Hydroxycinnamate. cis-beta-D-Glucosyl-2-hydroxycinnamate + H2O <=> cis-2-Hydroxycinnamate + D-Glucose (R04998, EC 3.2.1.21). Catalysed by beta-glucosidase: KDW99_19510.
3-Dehydroshikimate => 3,5-Dehydroshikimate. 3-Dehydroshikimate + NADP+ <=> 3,5-Dehydroshikimate + NADPH + H+ (R12885, EC 1.1.1.25). Catalysed by shikimate dehydrogenase: aroE (KDW99_00285).

Name of this pathway: Biosynthesis of various plant secondary metabolites - Marinomonas rhizomae
KEGG pathway mrhi00999
Class: Metabolism > Biosynthesis of other secondary metabolites
